Protein processing in endoplasmic reticulum - Oryza brachyantha (malo sina)
KEGG pathway obr04141
Organism: Oryza brachyantha (malo sina) (Eukaryotes > Plants > Monocots > Grass family)
Genes are placed on KEGG's reference pathway by orthology. The organism may not use every step.
Class: Genetic Information Processing > Folding, sorting and degradation

[Interactions and regulation (reference wiring, genes placed by orthology)]
- 102700680 [SEC13] group (102700680 [SEC13], 102702628 [SEC13], 102722102 [SEC13], 102700073 [SEC13], 102717911 [SEC31]) binds 102710010 [SEC23] group (102710010 [SEC23], 102710229 [SEC23], 102716457 [SEC23], 102710266 [SEC24], 102713585 [SEC24], 102711848 [SEC24]) and 102719622 [SAR1] group (102719622 [SAR1], 102711475 [SAR1], 102722966 [SAR1], 102719441 [SAR1]).
- 102709294 [PREB]/102700096 [PREB] activates 102719622 [SAR1] group.
- 102703298 [ERO1L] activates 102716935 [PDIA1] group (102716935 [PDIA1], 102720406 [PDIA1], 102717594 [PDIA1], 102712912 [PDIA1], 102716400 [PDIA1], 102720516 [PDIA1], 102706888 [PDIA1], 102712581 [PDIA6], 102700238 [PDIA6], 102704362 [PDIA6]).
- 102717125 [BCAP31] group (102717125 [BCAP31], 102711958 [BCAP31], 102714374 [BCAP31], 102718463 [BCAP31], 102709662 [BCAP31]) binds the complex of 102720806 [SSR1]/102703341 [SSR2]/102707770 [SSR2] + 102702272 [SEC61A] group (102702272 [SEC61A], 102720411 [SEC61A], 102717822 [SEC61A], 102718200 [SEC61A], 102721693 [SEC61A], 102720103 [SEC61B], 121056008 [SEC61B]).
- 102700748 [UBXN1_4] group (102700748 [UBXN1_4], 102720738 [UBXN6], 102721546 [NSFL1C], 102705927 [NSFL1C]) binds 102707752 [VCP]/102700464 [VCP].
- 121054693 [NPLOC4] binds 102707752 [VCP]/102700464 [VCP] and 102714421 [UFD1]/102714980 [UFD1].

[Genes]
- 102702272: protein transport protein Sec61 subunit alpha-like [K10956]
- 102720411: protein transport protein Sec61 subunit alpha-like [K10956]
- 102717822: protein transport protein Sec61 subunit alpha-like isoform X2 [K10956]
- 102718200: preprotein translocase subunit SECY, chloroplastic [K10956]
- 102721693: protein transport protein Sec61 subunit alpha-like [K10956]
- 102720103: protein transport protein Sec61 subunit beta [K09481]
- 121056008: protein transport protein Sec61 subunit beta-like [K09481]
- 102721803: uncharacterized protein LOC102721803 [K12275]
- 102721725: dnaJ protein ERDJ2 [K09540]
- 102704244: dolichyl-diphosphooligosaccharide--protein glycosyltransferase subunit 1A [K12666]
- 102712988: dolichyl-diphosphooligosaccharide--protein glycosyltransferase subunit 1B [K12666]
- 102703457: dolichyl-diphosphooligosaccharide--protein glycosyltransferase subunit 2 [K12667]
- 102715567: dolichyl-diphosphooligosaccharide--protein glycosyltransferase subunit DAD1 [K12668]
- 102713923: dolichyl-diphosphooligosaccharide--protein glycosyltransferase 48 kDa subunit [K12670]
- 102709366: dolichyl-diphosphooligosaccharide--protein glycosyltransferase subunit STT3A [K07151; EC 2.4.99.18]
- 102717794: dolichyl-diphosphooligosaccharide--protein glycosyltransferase subunit STT3B [K07151; EC 2.4.99.18]
- 102713885: probable dolichyl-diphosphooligosaccharide--protein glycosyltransferase subunit 3 [K19478]
- 121053531: oligosaccharyltransferase complex subunit ostc-like [K26501]
- 102700064: transmembrane protein 258 [K26502]
- 102711038: alpha-glucosidase 2-like [K01228; EC 3.2.1.106]
- 102706918: heat shock 70 kDa protein 17 [K09486]
- 102715392: heat shock 70 kDa protein BIP5-like [K09490; EC 5.6.1.10]
- 102720758: heat shock 70 kDa protein BIP5-like [K09490; EC 5.6.1.10]
- 102704311: heat shock 70 kDa protein BIP1 [K09490; EC 5.6.1.10]
- 102722995: heat shock 70 kDa protein BIP4 [K09490; EC 5.6.1.10]
- 102710571: heat shock 70 kDa protein BIP2 [K09490; EC 5.6.1.10]
- 107305351: uncharacterized protein LOC107305351 [K09490; EC 5.6.1.10]
- 102706336: heat shock 70 kDa protein BIP2-like [K09490; EC 5.6.1.10]
- 102719115: dnaJ protein ERDJ3B [K09517]
- 102710829: dnaJ protein P58IPK homolog B [K09523]
- 102719688: endoplasmin homolog [K09487]
- 102719971: endoplasmin homolog [K09487]
- 102715635: heat shock protein 90-6, mitochondrial [K09487]
- 102706315: heat shock protein 90-5, chloroplastic-like [K09487]
- 102701426: probable glucan 1,3-alpha-glucosidase [K05546; EC 3.2.1.207]
- 102704856: glucosidase 2 subunit beta [K08288]
- 102718354: calnexin homolog [K08054]
- 102717490: calreticulin-3-like [K08057]
- 102722661: calreticulin-like [K08057]
- 102721552: calreticulin-3-like [K08057]
- 102716147: calreticulin [K08057]
- 102715848: mannosyl-oligosaccharide 1,2-alpha-mannosidase MNS1-like [K01230; EC 3.2.1.113]
- 102699961: mannosyl-oligosaccharide 1,2-alpha-mannosidase MNS3 [K23741; EC 3.2.1.209]
- 102709294: SEC12-like protein 1 isoform X1 [K14003]
- 102700096: SEC12-like protein 2 [K14003]
- 102719622: GTP-binding protein SAR1A-like [K07953; EC 3.6.5.-]
- 102711475: GTP-binding protein SAR1A [K07953; EC 3.6.5.-]
- 102722966: GTP-binding protein SAR1A-like [K07953; EC 3.6.5.-]
- 102719441: GTP-binding protein SAR1A [K07953; EC 3.6.5.-]
- 102700680: protein transport protein SEC13 homolog B-like [K14004]
- 102702628: protein transport protein SEC13 homolog B-like [K14004]
- 102722102: protein transport protein SEC13 homolog B-like [K14004]
- 102700073: protein transport protein SEC13 homolog B-like [K14004]
- 102717911: protein transport protein SEC31 homolog B [K14005]
- 102710010: protein transport protein sec23-1 [K14006]
- 102710229: protein transport protein SEC23 [K14006]
- 102716457: protein transport protein SEC23-like [K14006]
- 102710266: protein transport protein Sec24-like At3g07100 [K14007]
- 102713585: protein transport protein Sec24-like CEF [K14007]
- 102711848: protein transport protein Sec24-like CEF [K14007]
- 102714409: UDP-glucose:glycoprotein glucosyltransferase [K11718; EC 2.4.1.-]
- 102701521: alpha-mannosidase I MNS5 isoform X2 [K10084]
- 102706250: alpha-mannosidase I MNS4 isoform X1 [K10085]
- 102716935: protein disulfide isomerase-like 1-4 [K09580; EC 5.3.4.1]
- 102720406: protein disulfide isomerase-like 1-3 [K09580; EC 5.3.4.1]
- 102717594: protein disulfide isomerase-like 5-3 [K09580; EC 5.3.4.1]
- 102712912: protein disulfide isomerase-like 1-5 [K09580; EC 5.3.4.1]
- 102716400: protein disulfide isomerase-like 1-2 [K09580; EC 5.3.4.1]
- 102720516: protein disulfide isomerase-like 5-2 [K09580; EC 5.3.4.1]
- 102706888: protein disulfide isomerase-like 1-1 [K09580; EC 5.3.4.1]
- 102712581: protein disulfide isomerase-like 2-2 [K09584; EC 5.3.4.1]
- 102700238: protein disulfide isomerase-like 2-1 [K09584; EC 5.3.4.1]
- 102704362: protein disulfide isomerase-like 2-3 [K09584; EC 5.3.4.1]
- 102703298: endoplasmic reticulum oxidoreductin-1 [K10950; EC 1.8.4.-]
- 102712916: protein OS-9 homolog [K10088]
- 102720806: translocon-associated protein subunit alpha [K13249]
- 102703341: translocon-associated protein subunit beta [K13250]
- 102707770: translocon-associated protein subunit beta-like [K13250]
- 102717125: uncharacterized protein LOC102717125 [K14009]
- 102711958: B-cell receptor-associated protein 31-like [K14009]
- 102714374: B-cell receptor-associated protein 31-like [K14009]
- 102718463: B-cell receptor-associated protein 31 [K14009]
- 102709662: B-cell receptor-associated protein 31-like [K14009]
- 102716036: derlin-1 [K13989]
- 102717229: derlin-2 [K13989]
- 102700748: plant UBX domain-containing protein 11 [K24348]
- 102720738: plant UBX domain-containing protein 2 [K14011]
- 102721546: plant UBX domain-containing protein 4-like [K14012]
- 102705927: plant UBX domain-containing protein 4-like [K14012]
- 102707752: cell division control protein 48 homolog E-like [K13525]
- 102700464: cell division cycle protein 48 homolog [K13525]
- 121054693: NPL4-like protein [K14015]
- 102714421: ubiquitin fusion degradation protein 1 homolog [K14016]
- 102714980: ubiquitin fusion degradation protein 1 homolog [K14016]
- 102711350: stromal 70 kDa heat shock-related protein, chloroplastic [K03283]
- 102714815: heat shock 70 kDa protein 4-like [K03283]
- 102713993: heat shock cognate 70 kDa protein-like [K03283]
- 102715650: heat shock cognate 70 kDa protein-like [K03283]
- 107303377: heat shock cognate 70 kDa protein-like [K03283]
- 102702055: heat shock 70 kDa protein 4 [K03283]
- 102702507: heat shock cognate 70 kDa protein 2 [K03283]
- 102701680: heat shock cognate 70 kDa protein 2 [K03283]
- 102713675: heat shock cognate 70 kDa protein-like [K03283]
- 102719825: stromal 70 kDa heat shock-related protein, chloroplastic-like [K03283]
- 102703529: heat shock cognate 70 kDa protein-like [K03283]
- 107305215: heat shock cognate 70 kDa protein-like [K03283]
- 102718146: chaperone protein dnaJ A6-like isoform X1 [K09503]
- 102703666: dnaJ protein homolog [K09503]
- 102719569: dnaJ protein homolog [K09503]
- 102705382: chaperone protein dnaJ 49 [K09518]
- 102701447: chaperone protein dnaJ 49 [K09518]
- 102700954: heat shock protein 83 [K04079]
- 102703604: heat shock protein 81-1 [K04079]
- 102721857: heat shock protein 81-1 [K04079]
- 102713254: hsp70 nucleotide exchange factor fes1-like [K09562]
- 102709256: uncharacterized protein LOC102709256 [K09562]
- 102706223: hsp70 nucleotide exchange factor FES1 [K09562]
- 102717557: 17.9 kDa heat shock protein 2 [K13993]
- 102716725: 16.9 kDa class I heat shock protein 1 [K13993]
- 102717833: 16.6 kDa heat shock protein-like [K13993]
- 102716552: 18.0 kDa class II heat shock protein-like [K13993]
- 102722277: 23.6 kDa heat shock protein, mitochondrial-like [K13993]
- 102717772: 17.8 kDa heat shock protein-like [K13993]
- 102718618: 18.9 kDa heat shock protein-like [K13993]
- 102713714: 24.1 kDa heat shock protein, mitochondrial [K13993]
- 102704323: 17.4 kDa class I heat shock protein-like [K13993]
- 102704040: 17.4 kDa class I heat shock protein [K13993]
- 102705138: 19.0 kDa class II heat shock protein-like [K13993]
- 102699755: 18.6 kDa class III heat shock protein [K13993]
- 102717284: 16.9 kDa class I heat shock protein 3 [K13993]
- 102717006: 16.9 kDa class I heat shock protein 1 [K13993]
- 102704128: 26.7 kDa heat shock protein, chloroplastic [K13993]
- 102703016: 17.9 kDa class I heat shock protein [K13993]
- 102718187: 17.9 kDa class I heat shock protein-like [K13993]
- 102710412: 16.0 kDa heat shock protein, peroxisomal [K13993]
- 102708992: 23.2 kDa heat shock protein-like [K13993]
- 102722503: 26.2 kDa heat shock protein, mitochondrial-like [K13993]
- 102712556: 18.8 kDa class V heat shock protein [K13993]
- 102720672: OVARIAN TUMOR DOMAIN-containing deubiquitinating enzyme 2 [K13719; EC 3.1.2.-]
- 102722315: phospholipase A-2-activating protein isoform X1 [K14018]
- 102711591: ubiquitin receptor RAD23b-like isoform X1 [K10839]
- 102711127: ubiquitin receptor RAD23b isoform X1 [K10839]
- 102714102: ubiquitin receptor RAD23d-like [K10839]
- 102707672: ubiquitin domain-containing protein DSK2a-like [K04523]
- 102706603: ubiquitin domain-containing protein DSK2a-like isoform X1 [K04523]
- 102701646: peptide-N(4)-(N-acetyl-beta- glucosaminyl)asparagine amidase isoform X1 [K01456; EC 3.5.1.52]
- 102714328: putative ataxin-3 homolog [K11863; EC 3.4.22.-]
- 102703196: probable ubiquitin conjugation factor E4 [K10597; EC 2.3.2.27]
- 102713807: eukaryotic translation initiation factor 2 subunit alpha homolog [K03237]
- 102718759: eukaryotic translation initiation factor 2 subunit alpha homolog [K03237]
- 102708067: subtilisin-like protease SBT6.1 [K08653; EC 3.4.21.112]
- 102713479: serine/threonine-protein kinase/endoribonuclease IRE1 isoform X1 [K08852; EC 2.7.11.1, 3.1.26.-]
- 102709008: probable E3 ubiquitin ligase SUD1 [K10661; EC 2.3.2.27]
- 102700508: ubiquitin-conjugating enzyme E2 32 isoform X1 [K10578; EC 2.3.2.23]
- 102704426: ubiquitin-conjugating enzyme E2 34-like [K04554; EC 2.3.2.23]
- 102702896: ubiquitin-conjugating enzyme E2 7 [K10575; EC 2.3.2.23]
- 102701772: ubiquitin-conjugating enzyme E2 7-like [K10575; EC 2.3.2.23]
- 102719213: ERAD-associated E3 ubiquitin-protein ligase HRD1 [K10601; EC 2.3.2.27]
- 102717994: uncharacterized protein LOC102717994 [K10666; EC 2.3.2.27]
- 102716267: uncharacterized protein LOC102716267 [K10666; EC 2.3.2.27]
- 102719289: E3 ubiquitin-protein ligase RMA1H1-like isoform X1 [K10666; EC 2.3.2.27]
- 102710069: E3 ubiquitin-protein ligase RNF5-like isoform X1 [K10666; EC 2.3.2.27]
- 102712488: E3 ubiquitin-protein ligase RNF5-like [K10666; EC 2.3.2.27]
- 102711516: E3 ubiquitin ligase rnf-5-like [K10666; EC 2.3.2.27]
- 102717223: ERAD-associated E3 ubiquitin-protein ligase component HRD3 [K14026]
- 102718757: E3 ubiquitin protein ligase RIN2-like [K10636; EC 2.3.2.36]
- 102717087: E3 ubiquitin-protein ligase CHIP [K09561; EC 2.3.2.27]
- 102707216: E3 ubiquitin-protein ligase CHIP-like [K09561; EC 2.3.2.27]
- 102710844: ubiquitin-conjugating enzyme E2 28-like [K06689; EC 2.3.2.23]
- 102706050: ubiquitin-conjugating enzyme E2-17 kDa-like [K06689; EC 2.3.2.23]
- 102701102: ubiquitin-conjugating enzyme E2-17 kDa-like [K06689; EC 2.3.2.23]
- 102715430: ubiquitin-conjugating enzyme E2 5A [K06689; EC 2.3.2.23]
- 102715540: ubiquitin-conjugating enzyme E2 28 [K06689; EC 2.3.2.23]
- 102706204: ubiquitin-conjugating enzyme E2-17 kDa-like [K06689; EC 2.3.2.23]
- 102706279: ubiquitin-conjugating enzyme E2 28 [K06689; EC 2.3.2.23]
- 102707436: RING-box protein 1A-like [K03868; EC 2.3.2.32]
- 102714616: RING-box protein 1 [K03868; EC 2.3.2.32]
- 102718267: cullin-1-like [K03347]
- 102704936: cullin-1 [K03347]
- 102705697: SKP1-like protein 5 [K03094]
- 102721800: SKP1-like protein 1 [K03094]
- 102721429: SKP1-like protein 5 [K03094]
- 102721233: SKP1-like protein 1 [K03094]
- 102716709: SKP1-like protein 13 [K03094]
- 102716433: SKP1-like protein 11 [K03094]
- 102704893: SKP1-like protein 5 [K03094]
- 102718667: SKP1-like protein 1A [K03094]
- 102719223: SKP1-like protein 1 [K03094]
- 102718100: SKP1-like protein 14 [K03094]
- 102717543: SKP1-like protein 11 [K03094]
- 102718380: SKP1-like protein 11 [K03094]
- 102723084: SKP1-like protein 5 [K03094]
- 102702906: uncharacterized protein LOC102702906 [K03094]
- 107305364: SKP1-like protein 5 [K03094]
- 102704733: SKP1-like protein 20 [K03094]
- 102716998: SKP1-like protein 5 [K03094]
- 102712115: SKP1-like protein 1 [K03094]
